A KEGG organism pathway
Organism: Corynebacterium atypicum (Prokaryotes > Bacteria > Actinomycetota > Corynebacterium)
Projected from a reference pathway through KEGG orthologs, so not all of it need apply to this organism.

## Reactions
* Deamino-NAD+ => NAD+. ATP + Deamino-NAD+ + Ammonia <=> AMP + Diphosphate + NAD+ (R00189, EC 6.3.1.5). Catalysed by NAD+ synthase: CATYP_08550.
* Succinate semialdehyde => Succinate. Succinate semialdehyde + NAD+ + H2O <=> Succinate + NADH + H+ (R00713, EC 1.2.1.16). Catalysed by succinate-semialdehyde dehydrogenase / glutarate-semialdehyde dehydrogenase: gabD2 (CATYP_00230), CATYP_02980, CATYP_07045.
* Succinate semialdehyde => Succinate. Succinate semialdehyde + NADP+ + H2O <=> Succinate + NADPH + H+ (R00714, EC 1.2.1.16, 1.2.1.79). Catalysed by succinate-semialdehyde dehydrogenase / glutarate-semialdehyde dehydrogenase: gabD2, CATYP_02980, CATYP_07045.
* Nicotinate D-ribonucleotide <=> Nicotinate. Nicotinate D-ribonucleotide + Diphosphate + ADP + Orthophosphate <=> Nicotinate + 5-Phospho-alpha-D-ribose 1-diphosphate + ATP + H2O + H+ (R01724, EC 6.3.4.21). Catalysed by nicotinate phosphoribosyltransferase: CATYP_08495.
* Nicotinate D-ribonucleotide => Nicotinate D-ribonucleoside. Nicotinate D-ribonucleotide + H2O <=> Nicotinate D-ribonucleoside + Orthophosphate (R03346, EC 3.1.3.5). Catalysed by 5'-nucleotidase: CATYP_07695.
* Deamino-NAD+ => Nicotinate D-ribonucleotide. Deamino-NAD+ + H2O <=> AMP + Nicotinate D-ribonucleotide (R03004, EC 3.6.1.22). Catalysed by NAD+ diphosphatase: CATYP_02880.
* Nicotinamide => Nicotinate. Nicotinamide + H2O <=> Nicotinate + Ammonia (R01268, EC 3.5.1.19). Catalysed by nicotinamidase/pyrazinamidase: CATYP_08415.
* NAD+ => Nicotinamide D-ribonucleotide. NAD+ + H2O <=> AMP + Nicotinamide D-ribonucleotide (R00103, EC 3.6.1.22). Catalysed by NAD+ diphosphatase: CATYP_02880.
* NAD+ => NADP+. ATP + NAD+ <=> ADP + NADP+ (R00104, EC 2.7.1.23). Catalysed by NAD+ kinase: CATYP_05640.
* NAD+ => Nicotinamide. NAD+ + Histone N6-acetyl-L-lysine + H2O <=> Nicotinamide + Histone-L-lysine + O-Acetyl-ADP-ribose + H+ (R10633, EC 2.3.1.286). Catalysed by NAD-dependent protein deacetylase/lipoamidase: CATYP_00315.
* NAD+ => Nicotinamide. NAD+ + Protein N6-acetyl-L-lysine + H2O <=> Nicotinamide + Protein lysine + O-Acetyl-ADP-ribose + H+ (R10634, EC 2.3.1.286). Catalysed by NAD-dependent protein deacetylase/lipoamidase: CATYP_00315.
* NAD+ <=> NADP+. NADPH + NAD+ + H+ <=> NADP+ + NADH + H+ (R13176, EC 7.1.1.1). Catalysed by proton-translocating NAD(P)+ transhydrogenase subunit alpha: CATYP_07685; proton-translocating NAD(P)+ transhydrogenase subunit beta: pntB (CATYP_07690).
* Nicotinamide D-ribonucleotide => Nicotinamide-beta-riboside. Nicotinamide D-ribonucleotide + H2O <=> Nicotinamide-beta-riboside + Orthophosphate (R02323, EC 3.1.3.5). Catalysed by 5'-nucleotidase: CATYP_07695.

Name of this pathway: Nicotinate and nicotinamide metabolism - Corynebacterium atypicum
KEGG pathway cax00760
Class: Metabolism > Metabolism of cofactors and vitamins
